Carbohydrate-active enzymes of one genome, by CAZy family (locus or protein name [GenBank protein]).
Glycoside Hydrolases (GH) in 18 proteins; GlycosylTransferases (GT) in 33 proteins; Carbohydrate Esterases (CE) in 3 proteins; Carbohydrate-Binding Modules (CBM) in 5 proteins

GH3
  ACT75_03025 [AMQ93564.1]
GH13
  ACT75_11050 (MalS) [AMQ95016.1]
GH19
  ACT75_09675 (fragment) [AMQ94762.1]
  ACT75_08890 [AMQ94623.1]
  ACT75_01670 (fragment) [AMQ93319.1]
GH20
  ACT75_07730 [AMQ94417.1]
GH23
  ACT75_03310 [AMQ93617.1]
  ACT75_07895 [AMQ94446.1]
  ACT75_05220 (MltC) [AMQ93964.1]
GH31
  ACT75_03500 [AMQ93652.1]
GH77
  ACT75_01240 [AMQ93247.1]
GH102
  ACT75_02695 [AMQ95124.1]
GH103
  ACT75_10165 [AMQ94859.1]
GH166
  ACT75_11140 [AMQ95033.1]
GHnc
  ACT75_08455 [AMQ94550.1]
GT2
  ACT75_04370 [AMQ93814.1]
  ACT75_10155 [AMQ94857.1]
  ACT75_07525 [AMQ94383.1]
  ACT75_00570 [AMQ93123.1]
  ACT75_10520 [AMQ94918.1]
  ACT75_06555 [AMQ94217.1]
  ACT75_10160 [AMQ94858.1]
GT4
  ACT75_06345 [AMQ94177.1]
  ACT75_06340 [AMQ94176.1]
GT4+GT4
  ACT75_06320 [AMQ94172.1]
GT5
  ACT75_00235 (GlgA) [AMQ93069.1]
GT9
  ACT75_04350 [AMQ93810.1]
  ACT75_06465 [AMQ94199.1]
  ACT75_05385 [AMQ93995.1]
  ACT75_06280 [AMQ94164.1]
GT19
  ACT75_04675 (LpxB) [AMQ93865.1]
GT25
  ACT75_05370 [AMQ93992.1]
  ACT75_10145 [AMQ94855.1]
  ACT75_05380 [AMQ93994.1]
GT28
  ACT75_08085 [AMQ94482.1]
GT30
  ACT75_04365 [AMQ93813.1]
GT32
  ACT75_08685 [AMQ94590.1]
  ACT75_05365 [AMQ93991.1]
GT35
  ACT75_01235 [AMQ93246.1]
  ACT75_00230 [AMQ93068.1]
GT51
  ACT75_02470 [AMQ95123.1]
  ACT75_05450 [AMQ94008.1]
  ACT75_01500 (MrcB) [AMQ93287.1]
  ACT75_07905 [AMQ94448.1]
GT119
  ACT75_05895 [AMQ95143.1]
  ACT75_08090 [AMQ94483.1]
GT121
  ACT75_04415 (fragment) [AMQ95131.1]
GT129
  ACT75_10150 [AMQ94856.1]
CE4+GH153
  ACT75_07520 [AMQ94382.1]
CE9
  ACT75_01600 (NagA) [AMQ93307.1]
CE11
  ACT75_08055 (LpxC) [AMQ94476.1]
CBM48+GH13
  ACT75_00250 [AMQ93072.1]
  ACT75_00245 [AMQ93071.1]
CBM50
  ACT75_03325 [AMQ93620.1]
  ACT75_07715 [AMQ94414.1]
CBM50+CBM50+CBM50
  ACT75_10505 [AMQ94915.1]

Name of this entry: Aggregatibacter actinomycetemcomitans 624.